Organism: Micromonas commoda
Source: MapMan bin assignment (PLAZA 5.0)

Genes assigned to this bin (1):
- MCO11G741

MapMan bin: Protein homeostasis > ubiquitin-proteasome system > ubiquitin-fold protein conjugation > ubiquitin conjugation (ubiquitylation) > ubiquitin-ligase E3 activities > RBR-type E3 ligase activities > E3 ubiquitin ligase (ARA54)
Identifier: 19.2.2.1.4.4.2
Parent bin: Protein homeostasis > ubiquitin-proteasome system > ubiquitin-fold protein conjugation > ubiquitin conjugation (ubiquitylation) > ubiquitin-ligase E3 activities > RBR-type E3 ligase activities
